One subsystem of Mitsuaria_sp__H24L5A_SEED_model (LuisSoares/MMinte), a genome-scale metabolic model of Mitsuaria sp. H24L5A: 7 reactions and 17 genes.
The model file names no subsystems; reactions are grouped by the subsystem or pathway that their identifiers have in BiGG, VMH, KEGG or MetaCyc, so a group may be only a fragment of its pathway.

1. (S)-3-Hydroxybutanoyl-CoA:NAD+ oxidoreductase, EC 1.1.1.211, 1.1.1.35
   NAD + (S)-3-Hydroxybutyryl-CoA <-> NADH + H+ + Acetoacetyl-CoA  (cytosol_0)
   Genes: ((fig|557855.3.peg.1104 or fig|557855.3.peg.3667 or fig|557855.3.peg.2746) and fig|557855.3.peg.1442) or (fig|557855.3.peg.1104 or fig|557855.3.peg.3667 or fig|557855.3.peg.2746)

2. Acetyl-CoA:acetyl-CoA C-acetyltransferase, EC 2.3.1.9
   2 Acetyl-CoA <-> CoA + Acetoacetyl-CoA  (cytosol_0)
   Genes: (fig|557855.3.peg.3668 or fig|557855.3.peg.1103 or fig|557855.3.peg.1821) or (fig|557855.3.peg.3668 or fig|557855.3.peg.1103 or fig|557855.3.peg.1821 or fig|557855.3.peg.1590 or fig|557855.3.peg.4286)

3. Glutaryl-CoA:(acceptor) 2,3-oxidoreductase (decarboxylating), EC 1.3.99.7
   FAD + H+ + Glutaryl-CoA <-> CO2 + Crotonyl-CoA + FADH2  (cytosol_0)
   Genes: fig|557855.3.peg.5040

4. Butanoyl-CoA:oxygen 2-oxidoreductase, EC 1.3.3.6, 1.3.8.1, 1.3.99.-
   Crotonyl-CoA + FADH2 -> FAD + H+ + Butyryl-CoA  (cytosol_0)
   Genes: fig|557855.3.peg.710

5. (S)-3-Hydroxybutanoyl-CoA hydro-lyase, EC 4.2.1.-, 4.2.1.17, 4.2.1.55
   (S)-3-Hydroxybutyryl-CoA <-> H2O + Crotonyl-CoA  (cytosol_0)
   Genes: fig|557855.3.peg.186 or fig|557855.3.peg.3571 or fig|557855.3.peg.1104 or fig|557855.3.peg.58 or fig|557855.3.peg.5019 or fig|557855.3.peg.3390 or fig|557855.3.peg.3667

6. primary_alcohol:NAD+ oxidoreductase, EC 1.1.1.1, 1.1.1.71
   NAD + 1-Alcohol <-> NADH + H+ + RCHO  (cytosol_0)
   Genes: fig|557855.3.peg.2088

7. (S)-3-Hydroxybutanoyl-CoA 3-epimerase, EC 5.1.2.3
   (S)-3-Hydroxybutyryl-CoA <-> (R)-3-Hydroxybutanoyl-CoA  (cytosol_0)
   Genes: fig|557855.3.peg.1104 or fig|557855.3.peg.1104

Genes: fig|557855.3.peg.1104, fig|557855.3.peg.3667, fig|557855.3.peg.2746, fig|557855.3.peg.1442, fig|557855.3.peg.3668, fig|557855.3.peg.1103, fig|557855.3.peg.1821, fig|557855.3.peg.1590, fig|557855.3.peg.4286, fig|557855.3.peg.5040, fig|557855.3.peg.710, fig|557855.3.peg.2088, fig|557855.3.peg.186, fig|557855.3.peg.3571, fig|557855.3.peg.58, fig|557855.3.peg.5019, fig|557855.3.peg.3390

Subsystem: Fatty Acid Degradation